Complex: Predicted complex CAVIN2-CPNE4-DMRT1-EBF3 and others
Organism: Homo sapiens
Complex Portal accession: CPX-11222

Components:
1. CAVIN2 (Caveolae-associated protein 2, UniProt O95810)
2. GARIN5A (Golgi-associated RAB2 interactor protein 5A, UniProt Q6IPT2)
3. CPNE4 (Copine-4, UniProt Q96A23)
4. EBF3 (Transcription factor COE3, UniProt Q9H4W6)
5. DMRT1 (Doublesex- and mab-3-related transcription factor 1, UniProt Q9Y5R6)

hu.MAP: huMAP3_13793.1
Evidence: machine learning method evidence used in automatic assertion (ECO:0008004)